Pathway: Selenocompound metabolism - Neisseria animalis
KEGG pathway naq00450
Organism: Neisseria animalis (Prokaryotes > Bacteria > Betaproteobacteria > Neisseria)
The steps and any description are KEGG's general ones. This genome's genes are matched to them by orthology.
Class: Metabolism > Metabolism of other amino acids

Reactions
- Selenate => Adenylyl selenate. ATP + Selenate <=> Diphosphate + Adenylyl selenate (R04929, EC 2.7.7.4). Catalysed by sulfate adenylyltransferase subunit 1: D0T90_08955; sulfate adenylyltransferase subunit 2: cysD (D0T90_07910).
- L-Selenocysteine => L-Selenocystathionine. O-Phosphorylhomoserine + L-Selenocysteine <=> L-Selenocystathionine + Orthophosphate (R04944, EC 2.5.1.48). Catalysed by cystathionine gamma-synthase: D0T90_01355.
- Selenohomocysteine => L-Selenomethionine. Selenohomocysteine + 5-Methyltetrahydropteroyltri-L-glutamate <=> L-Selenomethionine + Tetrahydropteroyltri-L-glutamate (R09365, EC 2.1.1.14). Catalysed by 5-methyltetrahydropteroyltriglutamate--homocysteine methyltransferase: D0T90_01490.
- L-Selenomethionine => Selenomethionyl-tRNA(Met). ATP + L-Selenomethionine + tRNA(Met) <=> AMP + Diphosphate + Selenomethionyl-tRNA(Met) (R04773, EC 6.1.1.10). Catalysed by methionyl-tRNA synthetase: D0T90_05455.
- L-Selenocysteine => L-Selenocystathionine. O-Succinyl-L-homoserine + L-Selenocysteine <=> L-Selenocystathionine + Succinate (R04946, EC 2.5.1.48). Catalysed by cystathionine gamma-synthase: D0T90_01355.
- Selenite => Hydrogen selenide. Hydrogen selenide + 3 NADP+ + 3 H2O <=> Selenite + 3 NADPH + 5 H+ (R03596, EC 1.8.1.9). Catalysed by thioredoxin reductase (NADPH): trxB (D0T90_01110).
- Methylselenic acid => Methaneselenol. 2 NADPH + 2 H+ + Methylselenic acid <=> 2 NADP+ + 2 H2O + Methaneselenol (R09372, EC 1.8.1.9). Catalysed by thioredoxin reductase (NADPH): trxB.
